Glyoxylate cycle in Novosphingobium lindaniclasticum LE124

Class: Carbohydrate metabolism. Proteins placed by automatic annotation (unreviewed entries).

Sub-pathway: (S)-malate from isocitrate
Step 2 of 2: malate synthase (EC 2.3.3.9). Genes: glcB (L284_16135, T0IQW1)
  glyoxylate + acetyl-CoA + H2O = (S)-malate + CoA + H(+) [RHEA:18181]
